DTDP-L-rhamnose biosynthesis in Flavobacterium macacae

Class: Carbohydrate biosynthesis. Proteins placed by automatic annotation (unreviewed entries).

Member: dTDP-4-dehydrorhamnose 3,5-epimerase (EC 5.1.3.13). Genes: rfbC (EG849_15135, A0A3P3VYH4), rfbC (EG849_14410, A0A3P3W088)
  dTDP-4-dehydro-6-deoxy-alpha-D-glucose = dTDP-4-dehydro-beta-L-rhamnose [RHEA:16969]
Member: dTDP-4-dehydrorhamnose reductase (EC 1.1.1.133). Genes: rfbD (EG849_15140, A0A3P3VY71), rfbD (EG849_14415, A0A3P3W087), EG849_14495 (A0A3P3W3H3)
  dTDP-beta-L-rhamnose + NADP(+) = dTDP-4-dehydro-beta-L-rhamnose + NADPH + H(+) [RHEA:21796]
